A KEGG organism pathway
Organism: Chryseobacterium balustinum (Prokaryotes > Bacteria > Bacteroidota > Chryseobacterium)
Projected from a reference pathway through KEGG orthologs, so not all of it need apply to this organism.
Only part of this genome's gene assignments is listed here.

Reaction sequence 1 (genes listed for only part of it):
1. D-Glucose 1-phosphate => UDP-glucose. Reaction R00289.
2. UDP-glucose => Amylose. Reaction R00292.
3. From the substrate of step 1: D-Glucose 1-phosphate => ADP-glucose. ATP + D-Glucose 1-phosphate <=> Diphosphate + ADP-glucose (R00948, EC 2.7.7.27). Catalysed by glucose-1-phosphate adenylyltransferase: EB354_06515.
4. ADP-glucose => Amylose. ADP-glucose + Amylose <=> ADP + Amylose (R02421, EC 2.4.1.21). Catalysed by starch synthase: EB354_06510, EB354_15725.
5. Amylose <=> Starch (R02110, EC 2.4.1.18). Catalysed by 1,4-alpha-glucan branching enzyme: glgB (EB354_06505).

Reaction sequence 2:
1. Starch => D-Glucose 1-phosphate. Starch + Orthophosphate <=> Amylose + D-Glucose 1-phosphate (R02111, EC 2.4.1.1). Catalysed by glycogen phosphorylase: glgP (EB354_15795); 4-alpha-glucanotransferase: EB354_17645.
2. D-Glucose 1-phosphate <=> D-Glucose 6-phosphate (R08639, EC 5.4.2.2). Catalysed by phosphoglucomutase: EB354_07410.

Further reactions:
  D-Glucose => D-Glucose 6-phosphate. ATP + D-Glucose <=> ADP + D-Glucose 6-phosphate (R00299, EC 2.7.1.2). Catalysed by glucokinase: EB354_13740; glucokinase: EB354_20565.
  D-Glucose 6-phosphate <=> D-Fructose 6-phosphate (R00771, EC 5.3.1.9). Catalysed by glucose-6-phosphate isomerase: EB354_20975.
  Cellobiose => D-Glucose. Cellobiose + H2O <=> 2 D-Glucose (R00306, EC 3.2.1.21). Catalysed by beta-glucosidase: bglX (EB354_05610), bglX (EB354_08445), EB354_10445, EB354_12185.
  Cellodextrin => Cellobiose + D-Glucose. Cellodextrin + (n-2) H2O <=> (n-2) D-Glucose + Cellobiose (R02887, EC 3.2.1.21). Catalysed by beta-glucosidase: bglX, EB354_10445, EB354_12185.
  Starch => D-Glucose. Starch + H2O <=> D-Glucose + Starch (R01790, EC 3.2.1.3). Catalysed by glucan 1,4-alpha-glucosidase: EB354_10100.
  Starch <=> Dextrin + Maltose (R02112, EC 3.2.1.1). Catalysed by alpha-amylase: EB354_03880, EB354_15250, EB354_16585.
  Maltose => D-Glucose + Amylose. Amylose + n D-Glucose <=> n Maltose (R05196, EC 2.4.1.25). Catalysed by 4-alpha-glucanotransferase: EB354_17645.
  Dextrin => D-Glucose. Dextrin + H2O <=> D-Glucose + Dextrin (R01791, EC 3.2.1.3). Catalysed by glucan 1,4-alpha-glucosidase: EB354_10100.
  Maltodextrin => Maltose. Maltodextrin + H2O <=> Maltose (R11262, EC 3.2.1.1). Catalysed by alpha-amylase: EB354_03880, EB354_15250, EB354_16585.
  D-Fructose => D-Fructose 6-phosphate. ATP + D-Fructose <=> ADP + D-Fructose 6-phosphate (R00760, EC 2.7.1.4). Catalysed by fructokinase: EB354_09480.
  beta-D-Glucoside => D-Glucose. beta-D-Glucoside + H2O <=> D-Glucose + ROH (R03527, EC 3.2.1.21). Catalysed by beta-glucosidase: bglX, EB354_10445, EB354_12185.

This pathway is Starch and sucrose metabolism - Chryseobacterium balustinum.
KEGG pathway cbp00500
Class: Metabolism > Carbohydrate metabolism

Modules complete in this genome:
  Glycogen biosynthesis, glucose-1P => glycogen/starch (M00854)
